Organism: Dissulfurispira thermophila. Proteins placed by automatic annotation (unreviewed entries).

Sub-pathway: S-adenosylmethioninamine from S-adenosyl-L-methionine
Step 1 of 1: adenosylmethionine decarboxylase (EC 4.1.1.50). Genes: speH (JZK55_00840, A0A7G1GYM1)
  S-adenosyl-L-methionine + H(+) = S-adenosyl 3-(methylsulfanyl)propylamine + CO2 [RHEA:15981]

Pathway: S-adenosylmethioninamine biosynthesis (amine and polyamine biosynthesis) in Dissulfurispira thermophila.
